One subsystem of Gut microbiome atlas model msp_1044, a genome-scale metabolic model of unclassified Fusobacterium (metagenomic species pangenome msp_1044): 3 reactions.
The model file names no subsystems; reactions are grouped by the subsystem or pathway that their identifiers have in BiGG, VMH, KEGG or MetaCyc, so a group may be only a fragment of its pathway.

1. Acetyl-CoA:orthophosphate acetyltransferase, EC 2.3.1.8
   Phosphate + Acetyl-CoA + H+ ⇌ CoA + Acetylphosphate  (cytosol)

2. ATP:acetate phosphotransferase, EC 2.7.2.1, 2.7.2.15
   ADP + Acetylphosphate → ATP + Acetate + H+  (cytosol)

3. rxn01758
   H2O + NAD + 3-Sulfinoalanine → NADH + H+ + L-Cysteate  (cytosol)

Subsystem: Taurine and hypotaurine metabolism